A KEGG organism pathway
Organism: Neisseria macacae (Prokaryotes > Bacteria > Betaproteobacteria > Neisseria)
Genes are placed on KEGG's reference pathway by orthology. The organism may not use every step.
Only part of this genome's gene assignments is listed here.

[Reaction sequence 1 (genes listed for only part of it)]
(1) Nitrate <=> Nitrite. Reaction R00798.
(2) Nitrite => Nitric oxide. Nitric oxide + H2O + Ferricytochrome c <=> Nitrite + Ferrocytochrome c + H+ (R00783, EC 1.7.2.1). Catalysed by nitrite reductase (NO-forming): nirK (MON40_03320). Alternatively: Nitric oxide + H2O + Oxidized azurin <=> Nitrite + Reduced azurin + H+ (R00785, EC 1.7.2.1). Catalysed by nitrite reductase (NO-forming): nirK.
(3) Nitric oxide => Nitrous oxide. 2 Nitric oxide + 2 Ferrocytochrome c + 2 H+ <=> Nitrous oxide + 2 Ferricytochrome c + H2O (R00294, EC 1.7.2.5). Catalysed by nitric oxide reductase subunit B: MON40_03315.
(4) Nitrous oxide => Nitrogen. Nitrogen + 2 Ferricytochrome c + H2O <=> Nitrous oxide + 2 Ferrocytochrome c + 2 H+ (R02804, EC 1.7.2.4). Catalysed by nitrous-oxide reductase: nosZ (MON40_09515).

[Further reactions]
* Ammonia => L-Glutamine. ATP + L-Glutamate + Ammonia <=> ADP + Orthophosphate + L-Glutamine (R00253, EC 6.3.1.2). Catalysed by glutamine synthetase: glnA (MON40_11230).
* L-Glutamate <=> Ammonia. L-Glutamate + NAD+ + H2O <=> 2-Oxoglutarate + Ammonia + NADH + H+ (R00243, EC 1.4.1.2). Catalysed by glutamate dehydrogenase: MON40_03935.
* L-Glutamate <=> Ammonia. L-Glutamate + NADP+ + H2O <=> 2-Oxoglutarate + Ammonia + NADPH + H+ (R00248, EC 1.4.1.4). Catalysed by glutamate dehydrogenase (NADP+): gdhA (MON40_10610).
* CO2 => HCO3-. HCO3- + H+ <=> CO2 + H2O (R10092, EC 4.2.1.1). Catalysed by carbonic anhydrase: MON40_10875, MON40_13325; carbonic anhydrase: MON40_07795.
* 2-Nitropropane => Nitrite. Ethylnitronate + Oxygen + Reduced FMN <=> Acetaldehyde + Nitrite + FMN + H2O (R00025, EC 1.13.12.16). Catalysed by nitronate monooxygenase: MON40_00710, MON40_06910.

This pathway is Nitrogen metabolism - Neisseria macacae.
KEGG pathway nmb00910
Class: Metabolism > Energy metabolism
